NAD(+) biosynthesis in Echinostoma caproni

Class: Cofactor biosynthesis. Proteins placed by automatic annotation (unreviewed entries).

Sub-pathway: nicotinate D-ribonucleotide from nicotinate
Step 1 of 1: nicotinate phosphoribosyltransferase (EC 6.3.4.21). Genes: ECPE_LOCUS946 (A0A3P8BUF5), ECPE_LOCUS17458 (A0A3P8HK94), ECPE_LOCUS17052 (A0A3P8LC85)
  5-phospho-alpha-D-ribose 1-diphosphate + nicotinate + ATP + H2O = nicotinate beta-D-ribonucleotide + ADP + phosphate + diphosphate [RHEA:36163]

Sub-pathway: quinolinate from L-kynurenine
Step 2 of 3: kynureninase (EC 3.7.1.3). Genes: ECPE_LOCUS7905 (A0A183ALS0)
  3-hydroxy-L-kynurenine + H2O = 3-hydroxyanthranilate + L-alanine + H(+) [RHEA:25143]
  L-kynurenine + H2O = anthranilate + L-alanine + H(+) [RHEA:16813]

Not placed at a step:
Other members. Genes: ECPE_LOCUS10480 (A0A183AU45), ECPE_LOCUS12422 (A0A183AZN7), ECPE_LOCUS13593 (A0A183B308)
